Protein homeostasis > ubiquitin-proteasome system > ubiquitin-fold protein deconjugation > ubiquitin deconjugation > UBP deubiquitinase activities
Elaeis guineensis, MapMan bin assignment (PLAZA 5.0)

Identifier: 19.2.3.1.1
Parent bin: Protein homeostasis > ubiquitin-proteasome system > ubiquitin-fold protein deconjugation > ubiquitin deconjugation
Child terms with annotated genes: Protein homeostasis > ubiquitin-proteasome system > ubiquitin-fold protein deconjugation > ubiquitin deconjugation > UBP deubiquitinase activities > deubiquitinase (UBP1-2) (2); Protein homeostasis > ubiquitin-proteasome system > ubiquitin-fold protein deconjugation > ubiquitin deconjugation > UBP deubiquitinase activities > deubiquitinase (UBP26) (1); Protein homeostasis > ubiquitin-proteasome system > ubiquitin-fold protein deconjugation > ubiquitin deconjugation > UBP deubiquitinase activities > deubiquitinase (UBP27) (1); Protein homeostasis > ubiquitin-proteasome system > ubiquitin-fold protein deconjugation > ubiquitin deconjugation > UBP deubiquitinase activities > deubiquitinase (UBP3-4) (3); Protein homeostasis > ubiquitin-proteasome system > ubiquitin-fold protein deconjugation > ubiquitin deconjugation > UBP deubiquitinase activities > deubiquitinase (UBP5/8-11) (5); Protein homeostasis > ubiquitin-proteasome system > ubiquitin-fold protein deconjugation > ubiquitin deconjugation > UBP deubiquitinase activities > deubiquitinase (UBP6-7) (1); Protein homeostasis > ubiquitin-proteasome system > ubiquitin-fold protein deconjugation > ubiquitin deconjugation > UBP deubiquitinase activities > deubiquitinase (UBP12-13) (4); Protein homeostasis > ubiquitin-proteasome system > ubiquitin-fold protein deconjugation > ubiquitin deconjugation > UBP deubiquitinase activities > deubiquitinase (UBP15-21) (5); Protein homeostasis > ubiquitin-proteasome system > ubiquitin-fold protein deconjugation > ubiquitin deconjugation > UBP deubiquitinase activities > deubiquitinase (UBP22) (5); Protein homeostasis > ubiquitin-proteasome system > ubiquitin-fold protein deconjugation > ubiquitin deconjugation > UBP deubiquitinase activities > deubiquitinase (UBP23) (2); Protein homeostasis > ubiquitin-proteasome system > ubiquitin-fold protein deconjugation > ubiquitin deconjugation > UBP deubiquitinase activities > deubiquitinase (UBP24) (2)

Protein homeostasis > ubiquitin-proteasome system > ubiquitin-fold protein deconjugation > ubiquitin deconjugation > UBP deubiquitinase activities > deubiquitinase (UBP1-2) (2):
p5.00_sc00157_p0011, p5.00_sc00078_p0054

Protein homeostasis > ubiquitin-proteasome system > ubiquitin-fold protein deconjugation > ubiquitin deconjugation > UBP deubiquitinase activities > deubiquitinase (UBP26) (1):
p5.00_sc00100_p0002

Protein homeostasis > ubiquitin-proteasome system > ubiquitin-fold protein deconjugation > ubiquitin deconjugation > UBP deubiquitinase activities > deubiquitinase (UBP27) (1):
- p5.00_sc00120_p0003

Protein homeostasis > ubiquitin-proteasome system > ubiquitin-fold protein deconjugation > ubiquitin deconjugation > UBP deubiquitinase activities > deubiquitinase (UBP3-4) (3):
- p5.00_sc00049_p0094
- p5.00_sc00128_p0069
- p5.00_sc00054_p0013

Protein homeostasis > ubiquitin-proteasome system > ubiquitin-fold protein deconjugation > ubiquitin deconjugation > UBP deubiquitinase activities > deubiquitinase (UBP5/8-11) (5):
p5.00_sc00199_p0005 p5.00_sc00580_p0003 p5.00_sc00199_p0004 p5.00_sc00157_p0004 p5.00_sc00299_p0009

Protein homeostasis > ubiquitin-proteasome system > ubiquitin-fold protein deconjugation > ubiquitin deconjugation > UBP deubiquitinase activities > deubiquitinase (UBP6-7) (1):
p5.00_sc00028_p0109

Protein homeostasis > ubiquitin-proteasome system > ubiquitin-fold protein deconjugation > ubiquitin deconjugation > UBP deubiquitinase activities > deubiquitinase (UBP12-13) (4):
p5.00_sc00074_p0093 p5.00_sc00170_p0037 p5.00_sc00764_p0001 p5.00_sc00764_p0002

Protein homeostasis > ubiquitin-proteasome system > ubiquitin-fold protein deconjugation > ubiquitin deconjugation > UBP deubiquitinase activities > deubiquitinase (UBP15-21) (5):
- p5.00_sc00001_p0918
- p5.00_sc00020_p0051
- p5.00_sc00049_p0162
- p5.00_sc00050_p0005
- p5.00_sc00068_p0096

Protein homeostasis > ubiquitin-proteasome system > ubiquitin-fold protein deconjugation > ubiquitin deconjugation > UBP deubiquitinase activities > deubiquitinase (UBP22) (5):
- p5.00_sc00005_p0012
- p5.00_sc00037_p0052
- p5.00_sc00080_p0056
- p5.00_sc00264_p0001
- p5.00_sc00376_p0002

Protein homeostasis > ubiquitin-proteasome system > ubiquitin-fold protein deconjugation > ubiquitin deconjugation > UBP deubiquitinase activities > deubiquitinase (UBP23) (2):
p5.00_sc00044_p0043, p5.00_sc00019_p0096

Protein homeostasis > ubiquitin-proteasome system > ubiquitin-fold protein deconjugation > ubiquitin deconjugation > UBP deubiquitinase activities > deubiquitinase (UBP24) (2):
p5.00_sc00032_p0100, p5.00_sc00158_p0012
